RNA biosynthesis > RNA polymerase II-dependent transcription > transcription co-activation > MEDIATOR complex > head module > component MED11
Petunia axillaris, MapMan bin assignment (PLAZA 5.0)

Identifier: 15.3.4.4.1.3
Parent bin: RNA biosynthesis > RNA polymerase II-dependent transcription > transcription co-activation > MEDIATOR complex > head module

Genes assigned to this bin (1):
- Peaxi162Scf00442g00523
